Glycolysis in Carex littledalei

Class: Carbohydrate degradation. Proteins placed by automatic annotation (unreviewed entries).

Sub-pathway: D-glyceraldehyde 3-phosphate and glycerone phosphate from D-glucose
Step 1 of 4: hexokinase (EC 2.7.1.1); glucokinase (EC 2.7.1.2). Genes: FCM35_KLT22369 (A0A833Q983), FCM35_KLT12261 (A0A833QBB0), FCM35_KLT08407 (A0A833QW03), FCM35_KLT07053 (A0A833QWQ7), FCM35_KLT09707 (A0A833RJ68), FCM35_KLT21644 (A0A833VNV3)
  D-glucose + ATP = D-glucose 6-phosphate + ADP + H(+) [RHEA:17825]
  a D-hexose + ATP = a D-hexose 6-phosphate + ADP + H(+) [RHEA:22740]
  D-fructose + ATP = D-fructose 6-phosphate + ADP + H(+) [RHEA:16125]
Step 2 of 4: glucose-6-phosphate isomerase (EC 5.3.1.9). Genes: pgi (FCM35_KLT13819, A0A833QDW8), pgi (FCM35_KLT14843, A0A833QEJ6)
  alpha-D-glucose 6-phosphate = beta-D-fructose 6-phosphate [RHEA:11816]
Step 3 of 4: diphosphate--fructose-6-phosphate 1-phosphotransferase (EC 2.7.1.90). Genes: PFP-ALPHA (FCM35_KLT08983, A0A833VJT4), PFP-BETA (FCM35_KLT06177, A0A833VN01)
  beta-D-fructose 6-phosphate + diphosphate = beta-D-fructose 1,6-bisphosphate + phosphate + H(+) [RHEA:13613]
Step 3 of 4: 6-phosphofructokinase (EC 2.7.1.11). Genes: PFK (FCM35_KLT08006, A0A833QX37), PFK (FCM35_KLT01082, A0A833R581), PFK (FCM35_KLT18629, A0A833RAY5), PFK (FCM35_KLT21626, A0A833VDC7), PFK (FCM35_KLT11720, A0A833VIM9), PFK (FCM35_KLT08193, A0A833VKA2), PFK (FCM35_KLT00171, A0A833VZ67)
  beta-D-fructose 6-phosphate + ATP = beta-D-fructose 1,6-bisphosphate + ADP + H(+) [RHEA:16109]
Step 4 of 4: fructose-bisphosphate aldolase (EC 4.1.2.13). Genes: FCM35_KLT14725 (A0A833QHS1), FCM35_KLT04800 (A0A833QTR0), FCM35_KLT04316 (A0A833R1A5), FCM35_KLT14730 (A0A833V2T1), FCM35_KLT02276 (A0A833VSJ4)
  beta-D-fructose 1,6-bisphosphate = D-glyceraldehyde 3-phosphate + dihydroxyacetone phosphate [RHEA:14729]

Sub-pathway: pyruvate from D-glyceraldehyde 3-phosphate
Step 3 of 5: phosphoglycerate mutase (2,3-diphosphoglycerate-dependent) (EC 5.4.2.11); phosphoglycerate mutase (2,3-diphosphoglycerate-independent) (EC 5.4.2.12). Genes: FCM35_KLT14094 (A0A833QLI6)
  (2R)-2-phosphoglycerate = (2R)-3-phosphoglycerate [RHEA:15901]
Step 5 of 5: pyruvate kinase (EC 2.7.1.40). Genes: FCM35_KLT13900 (A0A833QFK1), FCM35_KLT12570 (A0A833QMY9), FCM35_KLT11850 (A0A833QRW2), FCM35_KLT20539 (A0A833R7J0), FCM35_KLT15852 (A0A833RJ35), FCM35_KLT04220 (A0A833VAF8), FCM35_KLT19847 (A0A833VP25), FCM35_KLT20537 (A0A833VPL7)
  pyruvate + ATP = phosphoenolpyruvate + ADP + H(+) [RHEA:18157]

Not placed at a step:
Other members. Genes: FCM35_KLT08613 (A0A833QM09), FCM35_KLT12883 (A0A833QPN0), FCM35_KLT10883 (A0A833QSV6), FCM35_KLT05040 (A0A833QU04), FCM35_KLT19792 (A0A833QV40), FCM35_KLT17038 (A0A833VGS8)
